Organism: Panicum hallii
Source: MapMan bin assignment (PLAZA 5.0)

Genes assigned to this bin (1):
- Pahal.5G009500

MapMan bin: Redox homeostasis > thiol-based redox regulation > thioredoxin activities > Y-type thioredoxin
Identifier: 10.4.3.6
Parent bin: Redox homeostasis > thiol-based redox regulation > thioredoxin activities
